# RNA processing > pre-mRNA splicing > U2-type-intron-specific major spliceosome > U2 small nuclear ribonucleoprotein particle (snRNP) > splicing factor 3B complex > component SF3B4

Organism: Chara braunii
Source: MapMan bin assignment (PLAZA 5.0)

Genes assigned to this bin (1):
- CBR_g39039

Identifier: 16.2.1.2.4.4
Parent bin: RNA processing > pre-mRNA splicing > U2-type-intron-specific major spliceosome > U2 small nuclear ribonucleoprotein particle (snRNP) > splicing factor 3B complex
